(S)-3-hydroxy-3-methylglutaryl-CoA degradation in Prunus persica

Class: Metabolic intermediate metabolism. Proteins placed by automatic annotation (unreviewed entries).

Sub-pathway: acetoacetate from (S)-3-hydroxy-3-methylglutaryl-CoA
Step 1 of 1: hydroxymethylglutaryl-CoA lyase (EC 4.1.3.4). Genes: PRUPE_4G270500 (M5WI20), PRUPE_7G031100 (A0A251N621)
  (3S)-3-hydroxy-3-methylglutaryl-CoA = acetoacetate + acetyl-CoA [RHEA:24404]
